Organism: Salvia bowleyana
Source: MapMan bin assignment (PLAZA 5.0)

Genes assigned to this bin (1):
- SalBow3G1680

MapMan bin: Secondary metabolism > terpenoids > carotenoid biosynthesis > xanthophylls > carotenoid hydroxylase activities > carotenoid epsilon-ring hydroxylase (LUT1)
Identifier: 9.1.6.2.1.3
Parent bin: Secondary metabolism > terpenoids > carotenoid biosynthesis > xanthophylls > carotenoid hydroxylase activities
